Pathway: Pantothenate and CoA biosynthesis - Gavia stellata (red-throated loon)
KEGG pathway gste00770
Organism: Gavia stellata (red-throated loon) (Eukaryotes > Animals > Birds > other Neoaves)
The steps and any description are KEGG's general ones. This genome's genes are matched to them by orthology.
Only part of this genome's gene assignments is listed here.
Class: Metabolism > Metabolism of cofactors and vitamins

Reactions:
- (R)-4'-Phosphopantothenoyl-L-cysteine => Pantetheine 4'-phosphate. (R)-4'-Phosphopantothenoyl-L-cysteine <=> Pantetheine 4'-phosphate + CO2 (R03269, EC 4.1.1.36). Catalysed by phosphopantothenoylcysteine decarboxylase: PPCDC (104251361).
- L-Valine <=> 3-Methyl-2-oxobutanoic acid. L-Valine + 2-Oxoglutarate <=> 3-Methyl-2-oxobutanoic acid + L-Glutamate (R01214, EC 2.6.1.42). Catalysed by branched-chain amino acid aminotransferase: BCAT1 (104264766).
- L-Aspartate => beta-Alanine. L-Aspartate <=> beta-Alanine + CO2 (R00489, EC 4.1.1.11). Catalysed by sulfinoalanine decarboxylase / aspartate 1-decarboxylase: GADL1 (104260441).
- Pantothenate => D-4'-Phosphopantothenate. ATP + Pantothenate <=> ADP + D-4'-Phosphopantothenate (R03018, EC 2.7.1.33). Catalysed by type II pantothenate kinase: PANK3 (104252420), PANK1 (104255301), PANK2 (104264240).
- 3-Aminopropanal => beta-Alanine. 3-Aminopropanal + NAD+ + H2O <=> beta-Alanine + NADH + H+ (R00904, EC 1.2.1.3). Catalysed by aldehyde dehydrogenase (NAD+): ALDH2 (104262877).
- Pantetheine 4'-phosphate <=> Dephospho-CoA. Dephospho-CoA + H2O <=> Pantetheine 4'-phosphate + AMP (R03036, EC 3.6.1.9). Catalysed by ectonucleotide pyrophosphatase/phosphodiesterase family member 1/3: ENPP3 (104251711), ENPP1 (104263941).
- CoA + Apo-[acyl-carrier protein] => Acyl-carrier protein + Adenosine 3',5'-bisphosphate. CoA + Apo-[acyl-carrier protein] <=> Adenosine 3',5'-bisphosphate + Acyl-carrier protein (R01625, EC 2.7.8.-). Catalysed by 4'-phosphopantetheinyl transferase: AASDHPPT (104254119).
- 5,6-Dihydrouracil => 3-Ureidopropionate. 5,6-Dihydrouracil + H2O <=> 3-Ureidopropionate (R02269, EC 3.5.2.2). Catalysed by dihydropyrimidinase: DPYS (104252195).
- 3-Ureidopropionate => beta-Alanine. 3-Ureidopropionate + H2O <=> beta-Alanine + CO2 + Ammonia (R00905, EC 3.5.1.6). Catalysed by beta-ureidopropionase: UPB1 (104251438).
- Pantetheine => Pantetheine 4'-phosphate. ATP + Pantetheine <=> ADP + Pantetheine 4'-phosphate (R02971, EC 2.7.1.33). Catalysed by type II pantothenate kinase: PANK3, PANK1, PANK2.
- N-((R)-Pantothenoyl)-L-cysteine => (R)-4'-Phosphopantothenoyl-L-cysteine. ATP + N-((R)-Pantothenoyl)-L-cysteine <=> ADP + (R)-4'-Phosphopantothenoyl-L-cysteine (R04391, EC 2.7.1.33). Catalysed by type II pantothenate kinase: PANK3, PANK1, PANK2.
